Prephenate biosynthesis in Caballeronia temeraria

Class: Metabolic intermediate biosynthesis. Proteins placed by automatic annotation (unreviewed entries).

Sub-pathway: prephenate from chorismate
Step 1 of 1: chorismate mutase (EC 5.4.99.5). Genes: AWB76_00187 (A0A157Z6F1)
  chorismate = prephenate [RHEA:13897]
Step 1 of 1: chorismate mutase (EC 5.4.99.5); prephenate dehydratase (EC 4.2.1.51). Genes: AWB76_04304 (A0A158BJ66)
  chorismate = prephenate [RHEA:13897]
  prephenate + H(+) = 3-phenylpyruvate + CO2 + H2O [RHEA:21648]
